One subsystem of 9913 (GEMsforTrophicLevels), a genome-scale metabolic model of Bos taurus: 81 reactions and 45 genes.

reaction | equation | compartment | EC | gene rule | PMID
HMR_4681 | H+ + phenylalanine -> CO2 + phenethylamine | cytosol | 4.1.1.28 | DDC | -
HMR_4682 | H2O + O2 + phenethylamine -> H+ + H2O2 + NH3 + phenylacetaldehyde | cytosol | 1.4.3.4, 1.4.3.21 | SAO or MAOB or AOC1 or MAOA or AOC3 or AOC2 or ENSBTAG00000039321 | -
HMR_4683 | H2O + NAD+ + phenylacetaldehyde -> 2 H+ + NADH + phenylacetate | cytosol | 1.2.1.5, 1.2.1.39 | ALDH1A3 or LOC508879 or ALDH3A1 | 15230339
HMR_4686 | 2 H+ + NADPH + phenylacetate <-> H2O + NADP+ + phenylacetaldehyde | cytosol | 1.2.1.5 | ALDH1A3 or LOC508879 or ALDH3A1 | 17379813, 18621017
Formation of Tyraminium | H+ + NADPH + O2 + phenethylamine -> H2O + NADP+ + tyramine | cytosol | - | - | 23683503
HMR_8535 | PAPS + tyramine -> H+ + PAP + tyramine-O-sulfate | cytosol | 2.8.2.1 | LOC112446736 or SULT1C4 or ENSBTAG00000050815 | -
Formation of Dopamine | H+ + NADPH + O2 + tyramine -> dopamine + H2O + NADP+ | cytosol | - | - | 23683503
HMR_7689 | dopamine + PAPS -> dopamine-3-O-sulfate + H+ + PAP | cytosol | 2.8.2.1 | LOC112446736 or SULT1C4 or ENSBTAG00000050815 | -
Dopamine 4-O-Sulfotransferase | dopamine + PAPS -> H+ + PAP + Dopamine 4-O-Sulphate | cytosol | 2.8.2.1 | LOC112446736 or SULT1C4 or ENSBTAG00000050815 | 23683503
Dopamine 4-O-Glucuronidation | dopamine + UDP-glucuronate -> H+ + UDP + Dopamine-4-O-Glucuronide | cytosol | 2.4.1.17 | (CHSY1 and CHPF) or CSGALNACT1 or CSGALNACT2 or CHSY3 | 19116261
Dopamine 3-O-Glucuronidation | dopamine + UDP-glucuronate -> H+ + UDP + Dopamine-3-O-Glucuronide | cytosol | 2.4.1.17 | (CHSY1 and CHPF) or CSGALNACT1 or CSGALNACT2 or CHSY3 | 23683503
Tyrosinase: Dopamine Oxidation | 2 dopamine + O2 -> 2 dopamine-O-quinone + 2 H2O | cytosol | 1.14.18.1 | TYR | 10563835
Dopamine-O-Quinone Oxidase | dopamine-O-quinone + H2O2 -> H2O + 6-Hydroxydopamine-Quinone | cytosol | - | - | 10563835
Dopamine-O-Quinone Cysteine Addition | cysteine + dopamine-O-quinone -> 5-S-Cysteinyldopamine | cytosol | - | - | 9952424
HMR 4702 | homogentisate + NADPH + O2 -> CO2 + gentisate aldehyde + H2O + NADP+ | cytosol | 4.1.1.- | - | -
HMR_4703 | gentisate aldehyde + H2O + NAD+ -> 2,5-dihydroxybenzoate + 2 H+ + NADH | cytosol | 1.2.1.29 | AOX1 | 11569919, 16143537
HMR_4704 | gentisate aldehyde + H2O + O2 -> 2,5-dihydroxybenzoate + H+ + H2O2 | cytosol | 1.2.3.1 | AOX1 | 11569919, 16143537
HMR_7701 | H+ + NADPH + O2 -> H2O2 + NADP+ | cytosol | 1.11.1.-, 1.6.3.1 | DUOX2 or DUOX1 | -
HMR_8094 | noradrenaline + PAPS -> H+ + norepinephrine sulfate + PAP | cytosol | - | LOC112446736 or SULT1C4 or ENSBTAG00000050815 | -
HMR_8529 | H2O + methylamine + O2 -> formaldehyde + H+ + H2O2 + NH3 | cytosol | 1.4.3.6, 1.4.3.21, 1.4.3.22 | SAO or AOC1 or AOC3 or AOC2 or ENSBTAG00000039321 | -
HMR_3935 | formaldehyde + GSH <-> hydroxymethylglutathione | cytosol | 4.4.1.22 | HMGCL | -
HMR_8530 | formaldehyde + GSH + NAD+ <-> formylglutathione + H+ + NADH | cytosol | 1.1.1.1 | ADHFE1 or ADH6 or ADH7 or ADH5 or ADH4 or ADH1C | -
HMR_8534 | PAPS + triiodothyronine -> 3,5,3-triiodothyronine-4-sulfate + H+ + PAP | cytosol | 2.8.2.1 | LOC112446736 or SULT1C4 or ENSBTAG00000050815 | -
HMR_8537 | O2 + tetrahydrobiopterin + tyrosine -> 4alpha-hydroxytetrahydrobiopterin + L-dopa | cytosol | 1.14.16.2 | TH | -
HMR_8542 | 2 L-dopa + O2 -> 2 H2O + 2 L-dopaquinone | cytosol | 1.14.18.1 | TYR | -
HMR_8541 | O2 + 2 tyrosine -> 2 L-dopa | cytosol | 1.14.18.1 | TYR | -
HMR_8630 | 2 4-coumarate + O2 -> 2 caffeate | cytosol | 1.14.18.1 | TYR | -
Methylamine Oxidase | H2O + methylamine + O2 -> formaldehyde + H2O2 + NH4+ | cytosol | 1.4.3.6 | SAO or AOC1 or AOC3 or AOC2 or ENSBTAG00000039321 | 11136547, 14715500, 9131641
Tyrosinase | 5,6-dihydroxyindole-2-carboxylate -> Melanin | cytosol | - | TYRP1 | 9434945
Steryl-Sulfatase | H2O + 3,3-diiodo-L-thyronine-4-O-sulfate <-> H+ + sulfate + 3,3-diiodo-L-thyronine | Golgi apparatus | 3.1.6.2 | ENSBTAG00000020789 | 11861502, 2765556, 3988241, 7263841, 8767510
Steryl-Sulfatase | H2O + 3,5-diiodo-L-thyronine-4-O-sulfate <-> H+ + sulfate + 3,5-diiodo-L-thyronine | Golgi apparatus | 3.1.6.2 | ENSBTAG00000020789 | 11861502, 2765556, 3988241, 7263841, 8767510
Steryl-Sulfatase | H2O + 3-monoiodo-L-thyronine-4-O-sulfate <-> H+ + sulfate + 3-monoiodo-L-thyronine | Golgi apparatus | 3.1.6.2 | ENSBTAG00000020789 | 11861502, 2765556, 3988241, 7263841, 8767510
Steryl-Sulfatase | H2O + 3,3-diiodo-L-thyronine-4-O-sulfate <-> 3,3-diiodo-L-thyronine + H+ + sulfate | endoplasmic reticulum | 3.1.6.2 | ENSBTAG00000020789 | 11861502, 2765556, 3988241, 7263841, 8767510
Steryl-Sulfatase | H2O + 3,5-diiodo-L-thyronine-4-O-sulfate <-> 3,5-diiodo-L-thyronine + H+ + sulfate | endoplasmic reticulum | 3.1.6.2 | ENSBTAG00000020789 | 11861502, 2765556, 3988241, 7263841, 8767510
Steryl-Sulfatase | H2O + 3-monoiodo-L-thyronine-4-O-sulfate <-> 3-monoiodo-L-thyronine + H+ + sulfate | endoplasmic reticulum | 3.1.6.2 | ENSBTAG00000020789 | 11861502, 2765556, 3988241, 7263841, 8767510
Glucuronosyltransferase | UDP-glucuronate + 3,5,3,5-Tetraiodothyroacetate -> H+ + UDP + 3,5,3,5-Tetraiodothyroacetate-Beta-D-Glucuronoside | cytosol | 2.4.1.17 | ENSBTAG00000026181 | 3090812, 7364927, 8070342, 9633995
Glucuronosyltransferase | UDP-glucuronate + 3,5,3,5-Tetraiodothyroacetate -> H+ + UDP + 3,5,3,5-Tetraiodothyroacetate-Beta-D-Glucuronoside | endoplasmic reticulum | 2.4.1.17 | ENSBTAG00000026181 | 3090812, 7364927, 8070342, 9633995
Glucuronosyltransferase | UDP-glucuronate + 3,3,5-Triiodothyroacetate -> H+ + UDP + 3,3,5-Triiodothyroacetate-Beta-D-Glucuronoside | cytosol | 2.4.1.17 | ENSBTAG00000026181 | 2229315, 8070342, 9633995
Glucuronosyltransferase | UDP-glucuronate + 3,3,5-Triiodothyroacetate -> H+ + UDP + 3,3,5-Triiodothyroacetate-Beta-D-Glucuronoside | endoplasmic reticulum | 2.4.1.17 | ENSBTAG00000026181 | 2229315, 8070342, 9633995
Glucuronosyltransferase | UDP-glucuronate + 3,5,3-Triiodothyroacetate -> H+ + UDP + 3,5,3-Triiodothyroacetate-Beta-D-Glucuronoside | cytosol | 2.4.1.17 | ENSBTAG00000026181 | 2229315, 8070342, 9633995
Glucuronosyltransferase | UDP-glucuronate + 3,5,3-Triiodothyroacetate -> H+ + UDP + 3,5,3-Triiodothyroacetate-Beta-D-Glucuronoside | endoplasmic reticulum | 2.4.1.17 | ENSBTAG00000026181 | 2229315, 8070342, 9633995
Glucuronosyltransferase | UDP-glucuronate + 3,5-Diiodothyroacetate -> H+ + UDP + 3,5-Diiodothyroacetate-Beta-D-Glucuronoside | cytosol | 2.4.1.17 | ENSBTAG00000026181 | 2627761, 7410532, 8070342, 9633995
Glucuronosyltransferase | UDP-glucuronate + 3,5-Diiodothyroacetate -> H+ + UDP + 3,5-Diiodothyroacetate-Beta-D-Glucuronoside | endoplasmic reticulum | 2.4.1.17 | ENSBTAG00000026181 | 2627761, 7410532, 8070342, 9633995
Glutathione Transferase | GSH + L-dopaquinone <-> 5-S-glutathionyl-L-dopa | peroxisome | 2.5.1.18 | GSTK1 | 10903891
Glutathione Transferase | GSH + adrenochrome <-> 5-S-glutathionyl-adrenochrome hydroquinone | peroxisome | 2.5.1.18 | GSTK1 | 9038184, 9164836
Glutathione Transferase | GSH + noradrenochrome <-> 5-S-glutathionyl-noradrenochrome hydroquinone | peroxisome | 2.5.1.18 | GSTK1 | 9038184, 9164836
Glutathione Transferase | GSH + L-dopachrome <-> 5-S-glutathionyl-dopachrome hydroquinone | peroxisome | 2.5.1.18 | GSTK1 | 10903891
Glutathione Transferase | GSH + dopaminochrome <-> 5-S-glutathionyl-aminochrome reduced | peroxisome | 2.5.1.18 | GSTK1 | 10783391, 12042665, 12618591, 12720545, 14742434, 1885604, 2034681, 2345169, 7587384, 7789971, 8276420, 8307579, 8473333, 8617495, 8703034, 9278457, 9396740, 9417084, 9480897, 9503014
Peroxidase | H2O2 + dopamine -> 2 H2O + dopamine-O-quinone | lysosome | 1.11.1.7 | PRDX6 or MPO or ENSBTAG00000031464 | 9164836
Peroxidase | H2O2 + dopamine -> 2 H2O + dopamine-O-quinone | peroxisome | 1.11.1.7 | - | 9164836
Glutathione Transferase | GSH + dopamine-O-quinone <-> 5-S-glutathionyl-dopamine | peroxisome | 2.5.1.18 | GSTK1 | 10903891, 9164836
Tyrosinase | O2 + hordenine -> H2O + N,N-dimethyldopaminequinone | Golgi apparatus | 1.14.18.1 | TYR | 10620346
Tyrosinase | O2 + hordenine -> H2O + N,N-dimethyldopaminequinone | lysosome | 1.14.18.1 | TYR | 10620346
Methionine Synthase | noradrenaline -> 5 H+ + noradrenochrome | endoplasmic reticulum | 2.1.1.13 | - | -
Acetylation of Tyrosine | acetyl-CoA + tyrosine -> CoA + H+ + N-Acetyl-Tyrosine | mitochondria | 2.3.1.1 | - | 7705801, 2507878, 11005799
Alternative Route for Formation of Succinylacetone, from Fumarylacetoacetate | fumarylacetoacetate + H+ + NADH -> NAD+ + Succinyl-Acetoacetate | cytosol | - | - | 270706, 8790725, 12052898, 16448836, 7246125, 8776026
Alternative Route for Formation of Succinylacetone, from Succinyl-Acetoacetate | H+ + Succinyl-Acetoacetate -> CO2 + Succinylacetone | cytosol | - | - | 270706, 8790725, 12052898, 16448836, 7246125, 8776026
Alternative Route for Formation of Succinylacetone, from Maleylacetoacetate | 4-maleylacetoacetate + H+ + NADH -> NAD+ + Succinyl-Acetoacetate | cytosol | - | - | 270706, 8790725, 12052898, 16448836, 7246125, 8776026
Formation of Vanilpyruvic Acid from Vanilalanine | 3-O-methyldopa + AKG <-> glutamate + Vanilpyruvic Acid | cytosol | 2.6.1.2 | GPT2 or GPT | -
Formation of Vanil-Lactate | H+ + NADH + Vanilpyruvic Acid <-> NAD+ + Vanil-Lactate | cytosol | - | - | -
Acetylation of 3-Methoxy-Tyrosine | acetyl-CoA + 3-O-methyldopa -> CoA + H+ + N-Acetylvanilalanine | mitochondria | - | - | -
3, 4-Dihydroxyphenylethanol:NADP+ Reductase | 3,4-dihydroxyphenylacetaldehyde + H+ + NADPH -> NADP+ + 3,4-Dihydroxyphenylethanol | cytosol | 1.1.1.2 | AKR1A1 | 10797558
Gamma-Glutamyltransferase | H2O + 5-S-glutathionyl-L-dopa <-> glutamate + 5-S-Cysteinylglycine Dopa | extracellular | 2.3.2.2 | GGT5 | 9195564
Cysteinylglycine Dipeptidase | H2O + 5-S-Cysteinylglycine Dopa -> glycine + 5-S-cysteinyldopa | extracellular | - | - | 9195564
HMR_4685 | H2O + NAD+ + phenylacetaldehyde -> 2 H+ + NADH + phenylacetate | mitochondria | 1.2.1.5, 1.2.1.39 | ALDH1A3 or LOC508879 or ALDH3A1 | 15230339
HMR_4687 | 2 H+ + NADPH + phenylacetate <-> H2O + NADP+ + phenylacetaldehyde | mitochondria | 1.2.1.5 | ALDH1A3 or LOC508879 or ALDH3A1 | 17379813, 18621017
HMR_6988 | 2 H+ + H2O2 + 2 iodide -> 2 H2O + iodine | cytosol | 1.11.1.8 | TPO | -
HMR_8543 | 3-iodo-L-tyrosine + iodine -> 3,5-diiodo-L-tyrosine + H+ + iodide | cytosol | 1.11.1.8 | TPO | -
HMR_8544 | iodine + tyrosine -> 3-iodo-L-tyrosine + H+ + iodide | cytosol | 1.11.1.8 | TPO | -
HMR_8533 | 2 2-carboxy-2,3-dihydro-5,6-dihydroxyindole + O2 -> 2 H2O + 2 L-dopachrome | cytosol | 1.14.18.1 | TYR | -
HMR_9733 | H+ + L-dopachrome -> CO2 + 5,6-dihydroxyindole | cytosol | - | - | -
HMR_9734 | O2 + 2 5,6-dihydroxyindole -> 2 H2O + 2 indole-5,6-quinone | cytosol | 1.14.18.1 | TYR | -
HMR_8540 | 5,6-dihydroxyindole-2-carboxylate + O2 + indole-5,6-quinone -> H2O + eumelanin | cytosol | - | - | -
RE3198 | H+ + L-dopachrome + NADH <-> 2-carboxy-2,3-dihydro-5,6-dihydroxyindole + NAD+ | cytosol | - | - | 11744399
L-Dopachrome Decarboxylation | H+ + L-dopachrome -> CO2 + dopaminochrome | cytosol | - | - | 23683503
2, 3-Dihydro-1H-Indole-5, 6-Dione Tautomerization | 2,3-Dihydro-1H-Indole-5,6-Dione <-> dopaminochrome | cytosol | - | - | -
Tyrosinase: 5, 6-Dihydroxyindole Oxygen Oxidoreductase | 2 dopaminochrome + O2 -> 2 H2O + 2 indole-5,6-quinone | cytosol | 1.14.18.1 | TYR | 24548101
Leukoaminochrome Autoxidation | leukoaminochrome + O2 -> H2O2 + 2,3-Dihydro-1H-Indole-5,6-Dione | cytosol | - | - | 22966478
Dt-Diaphorase: NADP Quinone Oxireductase | H+ + NADPH + 2,3-Dihydro-1H-Indole-5,6-Dione -> leukoaminochrome + NADP+ | cytosol | - | NQO1 | 22966478
Dt-Diaphorase: NAD Quinone Oxireductase | H+ + NADH + 2,3-Dihydro-1H-Indole-5,6-Dione -> leukoaminochrome + NAD+ | cytosol | - | NQO1 | 22966478
2, 3-Dihydro-1H-Indole-5, 6-Dione Glutathione Conjugation | GSH + 2,3-Dihydro-1H-Indole-5,6-Dione <-> 4-S-Glutathionyl-5,6-Dihydroxyindoline | cytosol | 2.5.1.18 | LOC783879 | 24548101

Genes: HMGCL, DDC, SAO, MAOB, AOC1, MAOA, AOC3, AOC2, ENSBTAG00000039321, ALDH1A3, LOC508879, ALDH3A1, AOX1, TPO, LOC112446736, SULT1C4, ENSBTAG00000050815, DUOX2, DUOX1, ADHFE1, ADH6, ADH7, ADH5, ADH4, ADH1C, TYR, TH, TYRP1, ENSBTAG00000020789, ENSBTAG00000026181, GSTK1, PRDX6, MPO, ENSBTAG00000031464, GPT2, GPT, CHSY1, CHPF, CSGALNACT1, CSGALNACT2, CHSY3, AKR1A1, GGT5, NQO1, LOC783879

Subsystem: Tyrosine metabolism